# Folate biosynthesis - Dermatophagoides pteronyssinus (European house dust mite)
KEGG pathway dpte00790
Organism: Dermatophagoides pteronyssinus (European house dust mite) (Eukaryotes > Animals > other Arthropods > Chelicerates)
The steps and any description are KEGG's general ones. This genome's genes are matched to them by orthology.
Class: Metabolism > Metabolism of cofactors and vitamins

Tetrahydrobiopterin biosynthesis, GTP => BH4 (module M00842, complete in this genome):
Step 1: GTP => Formamidopyrimidine nucleoside triphosphate. GTP + H2O <=> Formamidopyrimidine nucleoside triphosphate (R00428, EC 3.5.4.16). Catalysed by GTP cyclohydrolase IA: Pu (113792468).
Step 2: Formamidopyrimidine nucleoside triphosphate => 2,5-Diaminopyrimidine nucleoside triphosphate. Formamidopyrimidine nucleoside triphosphate + H2O <=> 2,5-Diaminopyrimidine nucleoside triphosphate + Formate (R05046, EC 3.5.4.16). Catalysed by GTP cyclohydrolase IA: Pu.
Step 3: 2,5-Diaminopyrimidine nucleoside triphosphate <=> 2,5-Diamino-6-(5'-triphosphoryl-3',4'-trihydroxy-2'-oxopentyl)-amino-4-oxopyrimidine (R05048, EC 3.5.4.16). Catalysed by GTP cyclohydrolase IA: Pu.
Step 4: 2,5-Diamino-6-(5'-triphosphoryl-3',4'-trihydroxy-2'-oxopentyl)-amino-4-oxopyrimidine => 7,8-Dihydroneopterin 3'-triphosphate. 7,8-Dihydroneopterin 3'-triphosphate + H2O <=> 2,5-Diamino-6-(5'-triphosphoryl-3',4'-trihydroxy-2'-oxopentyl)-amino-4-oxopyrimidine (R04639, EC 3.5.4.16). Catalysed by GTP cyclohydrolase IA: Pu.
Step 5: 7,8-Dihydroneopterin 3'-triphosphate => 6-Pyruvoyltetrahydropterin. 7,8-Dihydroneopterin 3'-triphosphate <=> 6-Pyruvoyltetrahydropterin + Triphosphate (R04286, EC 4.2.3.12). Catalysed by 6-pyruvoyltetrahydropterin/6-carboxytetrahydropterin synthase: pr (113798895).
Step 6: 6-Pyruvoyltetrahydropterin => Tetrahydrobiopterin. Tetrahydrobiopterin + 2 NADP+ <=> 6-Pyruvoyltetrahydropterin + 2 NADPH + 2 H+ (R08208, EC 1.1.1.153). Catalysed by sepiapterin reductase: 113791956.

Tetrahydrofolate biosynthesis, GTP => THF (module M00126, partly present):
Step 1: GTP => Formamidopyrimidine nucleoside triphosphate. Reaction R00428 (Pu), as in step 1 of module M00842.
Step 2: Formamidopyrimidine nucleoside triphosphate => 2,5-Diaminopyrimidine nucleoside triphosphate. Reaction R05046 (Pu), as in step 2 of module M00842.
Step 3: 2,5-Diaminopyrimidine nucleoside triphosphate => 2,5-Diamino-6-(5'-triphosphoryl-3',4'-trihydroxy-2'-oxopentyl)-amino-4-oxopyrimidine. Reaction R05048 (Pu), as in step 3 of module M00842.
Step 4: 2,5-Diamino-6-(5'-triphosphoryl-3',4'-trihydroxy-2'-oxopentyl)-amino-4-oxopyrimidine => 7,8-Dihydroneopterin 3'-triphosphate. Reaction R04639 (Pu), as in step 4 of module M00842.
Step 5: 7,8-Dihydroneopterin 3'-triphosphate => Dihydroneopterin phosphate. Reaction R04638. No gene is listed for this step.
Step 6: Dihydroneopterin phosphate => 7,8-Dihydroneopterin. Reaction R04621. No gene is listed for this step.
- Alternative to steps 5-6: 7,8-Dihydroneopterin 3'-triphosphate => 7,8-Dihydroneopterin. 7,8-Dihydroneopterin 3'-triphosphate + 3 H2O <=> 7,8-Dihydroneopterin + 3 Orthophosphate (R04620, EC 3.1.3.1). Catalysed by alkaline phosphatase: 113790221, 113792861, 113798252, Alp6 (113799191).
Step 7: 7,8-Dihydroneopterin => 6-(Hydroxymethyl)-7,8-dihydropterin. Reaction R03504. No gene is listed for this step.
Step 8: 6-(Hydroxymethyl)-7,8-dihydropterin => 6-Hydroxymethyl-7,8-dihydropterin diphosphate. Reaction R03503. No gene is listed for this step.
Step 9: From the product of step 7: 6-(Hydroxymethyl)-7,8-dihydropterin => Dihydropteroate. Reaction R03066. No gene is listed for this step.
Step 10: From the product of step 8: 6-Hydroxymethyl-7,8-dihydropterin diphosphate => Dihydropteroate. Reaction R03067. No gene is listed for this step.
Step 11: Dihydropteroate => Dihydrofolate. ATP + Dihydropteroate + L-Glutamate <=> ADP + Orthophosphate + Dihydrofolate (R02237, EC 6.3.2.17). Catalysed by folylpolyglutamate synthase: 113793340.
Step 12: Dihydrofolate <=> Tetrahydrofolate. Tetrahydrofolate + NAD+ <=> Dihydrofolate + NADH + H+ (R00936, EC 1.5.1.3). Catalysed by dihydrofolate reductase: Dhfr (113798353); dihydrofolate reductase / thymidylate synthase: 113798991. Alternatively: Tetrahydrofolate + NADP+ <=> Dihydrofolate + NADPH + H+ (R00939, EC 1.5.1.3). Catalysed by dihydrofolate reductase: Dhfr; dihydrofolate reductase / thymidylate synthase: 113798991.

Molybdenum cofactor biosynthesis, GTP => molybdenum cofactor (module M00880, partly present):
Step 1: GTP => (8S)-3',8-Cyclo-7,8-dihydroguanosine 5'-triphosphate. Reaction R09394. No gene is listed for this step.
Step 2: (8S)-3',8-Cyclo-7,8-dihydroguanosine 5'-triphosphate => Precursor Z. Reaction R11372. No gene is listed for this step.
Step 3: Precursor Z => Molybdopterin. Precursor Z + 2 Thiocarboxy-[sulfur-carrier protein] <=> Molybdopterin + 2 Sulfur-carrier protein (R09395, EC 2.8.1.12). Catalysed by molybdopterin synthase catalytic subunit: Mocs2B (113794998).
Step 4: Molybdopterin => Adenylated molybdopterin. ATP + Molybdopterin <=> Diphosphate + Adenylated molybdopterin (R09726, EC 2.7.7.75). Catalysed by gephyrin: cin (113793430).
Step 5: Adenylated molybdopterin => Molybdoenzyme molybdenum cofactor. Adenylated molybdopterin + Molybdate <=> Molybdoenzyme molybdenum cofactor + AMP + H2O (R09735, EC 2.10.1.1). Catalysed by gephyrin: cin.

Further reactions:
- 7,8-Dihydroneopterin 3'-triphosphate => 6-Carboxy-5,6,7,8-tetrahydropterin. 7,8-Dihydroneopterin 3'-triphosphate + H2O <=> 6-Carboxy-5,6,7,8-tetrahydropterin + Acetaldehyde + Triphosphate (R09959, EC 4.1.2.50). Catalysed by 6-pyruvoyltetrahydropterin/6-carboxytetrahydropterin synthase: pr.
- Dihydrofolate <=> Folate. Dihydrofolate + NAD+ <=> Folate + NADH + H+ (R02235, EC 1.5.1.3). Catalysed by dihydrofolate reductase: Dhfr; dihydrofolate reductase / thymidylate synthase: 113798991.
- Folate => Tetrahydrofolate. Tetrahydrofolate + 2 NAD+ <=> Folate + 2 NADH + 2 H+ (R00937, EC 1.5.1.3). Catalysed by dihydrofolate reductase: Dhfr; dihydrofolate reductase / thymidylate synthase: 113798991.
- Tetrahydrofolate <=> THF-L-glutamate. ATP + Tetrahydrofolate + L-Glutamate <=> ADP + Orthophosphate + THF-L-glutamate (R00942, EC 6.3.2.17). Catalysed by folylpolyglutamate synthase: 113793340.
- Folate => Tetrahydrofolate. Tetrahydrofolate + 2 NADP+ <=> Folate + 2 NADPH + 2 H+ (R00940, EC 1.5.1.3). Catalysed by dihydrofolate reductase: Dhfr; dihydrofolate reductase / thymidylate synthase: 113798991.
- Dihydrofolate <=> Folate. Dihydrofolate + NADP+ <=> Folate + NADPH + H+ (R02236, EC 1.5.1.3). Catalysed by dihydrofolate reductase: Dhfr; dihydrofolate reductase / thymidylate synthase: 113798991.
- 6-Pyruvoyltetrahydropterin => 6-Lactoyl-5,6,7,8-tetrahydropterin. 6-Lactoyl-5,6,7,8-tetrahydropterin + NADP+ <=> 6-Pyruvoyltetrahydropterin + NADPH + H+ (R04285, EC 1.1.1.21). Catalysed by aldehyde reductase: 113790976.
- 6-Lactoyl-5,6,7,8-tetrahydropterin => Tetrahydrobiopterin. Tetrahydrobiopterin + NADP+ <=> 6-Lactoyl-5,6,7,8-tetrahydropterin + NADPH + H+ (R01813, EC 1.1.1.153). Catalysed by sepiapterin reductase: 113791956.
- Tetrahydrobiopterin => 4a-Hydroxytetrahydrobiopterin. L-Phenylalanine + Tetrahydrobiopterin + Oxygen <=> L-Tyrosine + 4a-Hydroxytetrahydrobiopterin (R07211, EC 1.14.16.1). Catalysed by phenylalanine-4-hydroxylase: Hn (113797534).
- 4a-Hydroxytetrahydrobiopterin => Dihydrobiopterin. 4a-Hydroxytetrahydrobiopterin <=> Dihydrobiopterin + H2O (R04734, EC 4.2.1.96). Catalysed by 4a-hydroxytetrahydrobiopterin dehydratase: Pcd (113792218).
- Dihydrobiopterin <=> Tetrahydrobiopterin. Dihydrobiopterin + NADH + H+ <=> Tetrahydrobiopterin + NAD+ (R01793, EC 1.5.1.34). Catalysed by dihydropteridine reductase: Dhpr (113797646).
- Tetrahydrobiopterin => 4a-Hydroxytetrahydrobiopterin. L-Tyrosine + Tetrahydrobiopterin + Oxygen <=> 3,4-Dihydroxy-L-phenylalanine + 4a-Hydroxytetrahydrobiopterin (R07212, EC 1.14.16.2). Catalysed by tyrosine 3-monooxygenase: ple (113794892).
- Tetrahydrobiopterin => 4a-Hydroxytetrahydrobiopterin. L-Tryptophan + Tetrahydrobiopterin + Oxygen <=> 5-Hydroxy-L-tryptophan + 4a-Hydroxytetrahydrobiopterin (R07213, EC 1.14.16.4). Catalysed by tryptophan 5-monooxygenase: 113789434.
- Dihydrobiopterin <=> Tetrahydrobiopterin. Dihydrobiopterin + NADPH + H+ <=> Tetrahydrobiopterin + NADP+ (R01794, EC 1.5.1.34). Catalysed by dihydropteridine reductase: Dhpr.
- 7,8-Dihydrobiopterin => Tetrahydrobiopterin. Tetrahydrobiopterin + NADP+ <=> 7,8-Dihydrobiopterin + NADPH + H+ (R11765, EC 1.5.1.3). Catalysed by dihydrofolate reductase: Dhfr.
- Sepiapterin => 7,8-Dihydrobiopterin. 7,8-Dihydrobiopterin + NADP+ <=> Sepiapterin + NADPH + H+ (R02975, EC 1.1.1.153). Catalysed by sepiapterin reductase: 113791956.
- 6-Pyruvoyltetrahydropterin => 6-(1'-Hydroxy-2'-oxopropyl)-tetrahydropterin. 6-(1'-Hydroxy-2'-oxopropyl)-tetrahydropterin + NADP+ <=> 6-Pyruvoyltetrahydropterin + NADPH + H+ (R11763, EC 1.1.1.153). Catalysed by sepiapterin reductase: 113791956.
- 6-(1'-Hydroxy-2'-oxopropyl)-tetrahydropterin => Tetrahydrobiopterin. Tetrahydrobiopterin + NADP+ <=> 6-(1'-Hydroxy-2'-oxopropyl)-tetrahydropterin + NADPH + H+ (R11764, EC 1.1.1.21). Catalysed by aldehyde reductase: 113790976.
- THF-polyglutamate <=> THF-polyglutamate. ATP + THF-polyglutamate(n) + L-Glutamate <=> ADP + Orthophosphate + THF-polyglutamate(n+1) (R04241, EC 6.3.2.17). Catalysed by folylpolyglutamate synthase: 113793340.
- THF-polyglutamate => Tetrahydrofolate. THF-polyglutamate + (n-1) H2O <=> Tetrahydrofolate + (n-1) L-Glutamate (R04242, EC 3.4.19.9). Catalysed by gamma-glutamyl hydrolase: 113790317.

Modules complete in this genome:
- Tetrahydrobiopterin biosynthesis, GTP => BH4 (M00842)
